(R,R)-butane-2,3-diol biosynthesis in Niallia taxi

Class: Polyol metabolism. Proteins placed by automatic annotation (unreviewed entries).

Sub-pathway: (R,R)-butane-2,3-diol from pyruvate
Step 2 of 3: acetolactate decarboxylase (EC 4.1.1.5). Genes: budA (EM808_15680, A0A437K9C3)
  (2S)-2-acetolactate + H(+) = (R)-acetoin + CO2 [RHEA:21580]
